Organism: Streptomyces carminius. Proteins placed by automatic annotation (unreviewed entries).

Member: coproporphyrinogen III oxidase (coproporphyrin-forming) (EC 1.3.3.15). Genes: hemG (CUT44_32115, A0A2M8LPF8)
  coproporphyrinogen III + 3 O2 = coproporphyrin III + 3 H2O2 [RHEA:43436]
Member: coproporphyrin ferrochelatase (EC 4.99.1.9). Genes: cpfC (CUT44_00140, A0A2M8MCV6)
  Fe-coproporphyrin III + 2 H(+) = coproporphyrin III + Fe(2+) [RHEA:49572]

Pathway: protoheme biosynthesis (porphyrin-containing compound metabolism) in Streptomyces carminius.
